# Lipoic acid metabolism - Streptomyces olivoreticuli
KEGG pathway sov00785
Organism: Streptomyces olivoreticuli (Prokaryotes > Bacteria > Actinomycetota > Streptomyces)
The steps and any description are KEGG's general ones. This genome's genes are matched to them by orthology.
Class: Metabolism > Metabolism of cofactors and vitamins

## Pyruvate oxidation, pyruvate => acetyl-CoA (module M00307, complete in this genome)
1. Pyruvate + Thiamin diphosphate => 2-(alpha-Hydroxyethyl)thiamine diphosphate. Pyruvate + Thiamin diphosphate <=> 2-(alpha-Hydroxyethyl)thiamine diphosphate + CO2 (R00014, EC 1.2.4.1). Catalysed by pyruvate dehydrogenase E1 component: aceE (QZH56_25475), aceE (QZH56_33185).
2. 2-(alpha-Hydroxyethyl)thiamine diphosphate + Enzyme N6-(lipoyl)lysine <=> [Dihydrolipoyllysine-residue acetyltransferase] S-acetyldihydrolipoyllysine + Thiamin diphosphate (R03270, EC 1.2.4.1). Catalysed by pyruvate dehydrogenase E1 component: aceE.
3. [Dihydrolipoyllysine-residue acetyltransferase] S-acetyldihydrolipoyllysine => Acetyl-CoA + Enzyme N6-(dihydrolipoyl)lysine. Acetyl-CoA + Enzyme N6-(dihydrolipoyl)lysine <=> CoA + [Dihydrolipoyllysine-residue acetyltransferase] S-acetyldihydrolipoyllysine (R02569, EC 2.3.1.12). Catalysed by pyruvate dehydrogenase E2 component (dihydrolipoyllysine-residue acetyltransferase): sucB (QZH56_26555).
  Alternative to steps 1-3: Pyruvate => Acetyl-CoA. Pyruvate + CoA + NAD+ <=> Acetyl-CoA + CO2 + NADH + H+ (R00209, EC 1.2.1.104). Catalysed by pyruvate dehydrogenase E1 component: aceE; dihydrolipoyl dehydrogenase: lpdA (QZH56_26560); pyruvate dehydrogenase E2 component (dihydrolipoyllysine-residue acetyltransferase): sucB.
4. Enzyme N6-(dihydrolipoyl)lysine <=> Enzyme N6-(lipoyl)lysine. Enzyme N6-(dihydrolipoyl)lysine + NAD+ <=> Enzyme N6-(lipoyl)lysine + NADH + H+ (R07618, EC 1.8.1.4). Catalysed by dihydrolipoyl dehydrogenase: lpdA.

## Lipoic acid biosynthesis, plants and bacteria, octanoyl-ACP => dihydrolipoyl-E2/H (module M00881, complete in this genome)
1. Octanoyl-[acp] => [Lipoyl-carrier protein E2]-N6-octanoyl-L-lysine. Octanoyl-[acp] + Lipoyl-carrier protein E2 <=> [Lipoyl-carrier protein E2]-N6-octanoyl-L-lysine + Acyl-carrier protein (R12427, EC 2.3.1.181). Catalysed by lipoyl(octanoyl) transferase: lipB (QZH56_26515).
2. [Lipoyl-carrier protein E2]-N6-octanoyl-L-lysine => Enzyme N6-(dihydrolipoyl)lysine. [Lipoyl-carrier protein E2]-N6-octanoyl-L-lysine + [Fe-S] cluster scaffold protein carrying a [4Fe-4S]2+ cluster + 2 S-Adenosyl-L-methionine + 2 Reduced [2Fe-2S] ferredoxin + 8 H+ <=> Enzyme N6-(dihydrolipoyl)lysine + [Fe-S] cluster scaffold protein + 2 Hydrogen sulfide + 4 Fe2+ + 2 L-Methionine + 2 5'-Deoxyadenosine + 2 Oxidized [2Fe-2S] ferredoxin (R12423, EC 2.8.1.8). Catalysed by lipoyl synthase: lipA (QZH56_26510).
3. From the substrate of step 1: Octanoyl-[acp] => [Glycine cleavage system H]-N6-octanoyl-L-lysine. Octanoyl-[acp] + Glycine cleavage system H <=> [Glycine cleavage system H]-N6-octanoyl-L-lysine + Acyl-carrier protein (R12428, EC 2.3.1.181). Catalysed by lipoyl(octanoyl) transferase: lipB.
4. [Glycine cleavage system H]-N6-octanoyl-L-lysine => Dihydrolipoylprotein. [Glycine cleavage system H]-N6-octanoyl-L-lysine + [Fe-S] cluster scaffold protein carrying a [4Fe-4S]2+ cluster + 2 S-Adenosyl-L-methionine + 2 Reduced [2Fe-2S] ferredoxin + 8 H+ <=> Dihydrolipoylprotein + [Fe-S] cluster scaffold protein + 2 Hydrogen sulfide + 4 Fe2+ + 2 L-Methionine + 2 5'-Deoxyadenosine + 2 Oxidized [2Fe-2S] ferredoxin (R12424, EC 2.8.1.8). Catalysed by lipoyl synthase: lipA.

## Glycine cleavage system (module M00621, complete in this genome)
1. Glycine + Lipoylprotein <=> [Protein]-S8-aminomethyldihydrolipoyllysine + CO2 (R03425, EC 1.4.4.2). Catalysed by glycine cleavage system P protein (glycine dehydrogenase): gcvP (QZH56_31280).
2. [Protein]-S8-aminomethyldihydrolipoyllysine + Tetrahydrofolate <=> Dihydrolipoylprotein + 5,10-Methylenetetrahydrofolate + Ammonia (R04125, EC 2.1.2.10). Catalysed by glycine cleavage system T protein (aminomethyltransferase): gcvT (QZH56_09095).
3. Dihydrolipoylprotein <=> Lipoylprotein. Dihydrolipoylprotein + NAD+ <=> Lipoylprotein + NADH + H+ (R03815, EC 1.8.1.4). Catalysed by dihydrolipoyl dehydrogenase: lpdA.
4. From the substrate of step 2: Glycine + Tetrahydrofolate => Ammonia + 5,10-Methylenetetrahydrofolate. Glycine + Tetrahydrofolate + NAD+ <=> 5,10-Methylenetetrahydrofolate + Ammonia + CO2 + NADH + H+ (R01221, EC 1.4.1.27). Catalysed by glycine cleavage system P protein (glycine dehydrogenase): gcvP; dihydrolipoyl dehydrogenase: lpdA; glycine cleavage system T protein (aminomethyltransferase): gcvT; glycine cleavage system H protein: gcvH (QZH56_09100).

## Further reactions
  Links Enzyme N6-(dihydrolipoyl)lysine + 2-Methylpropanoyl-CoA and [Dihydrolipoyllysine-residue (2-methylpropanoyl)transferase] S-(2-methylpropanoyl)dihydrolipoyllysine. 2-Methylpropanoyl-CoA + Enzyme N6-(dihydrolipoyl)lysine <=> CoA + [Dihydrolipoyllysine-residue (2-methylpropanoyl)transferase] S-(2-methylpropanoyl)dihydrolipoyllysine (R02662, EC 2.3.1.168). Catalysed by 2-oxoisovalerate dehydrogenase E2 component (dihydrolipoyl transacylase): QZH56_18295, QZH56_18375.
  Links Enzyme N6-(dihydrolipoyl)lysine + (S)-2-Methylbutanoyl-CoA and [Dihydrolipoyllysine-residue (2-methylpropanoyl)transferase] S-(2-methylbutanoyl)dihydrolipoyllysine. (S)-2-Methylbutanoyl-CoA + Enzyme N6-(dihydrolipoyl)lysine <=> CoA + [Dihydrolipoyllysine-residue (2-methylpropanoyl)transferase] S-(2-methylbutanoyl)dihydrolipoyllysine (R03174, EC 2.3.1.168). Catalysed by 2-oxoisovalerate dehydrogenase E2 component (dihydrolipoyl transacylase): QZH56_18295, QZH56_18375.
  Links Enzyme N6-(dihydrolipoyl)lysine + 3-Methylbutanoyl-CoA and [Dihydrolipoyllysine-residue (2-methylpropanoyl)transferase] S-(3-methylbutanoyl)dihydrolipoyllysine. 3-Methylbutanoyl-CoA + Enzyme N6-(dihydrolipoyl)lysine <=> CoA + [Dihydrolipoyllysine-residue (2-methylpropanoyl)transferase] S-(3-methylbutanoyl)dihydrolipoyllysine (R04097, EC 2.3.1.168). Catalysed by 2-oxoisovalerate dehydrogenase E2 component (dihydrolipoyl transacylase): QZH56_18295, QZH56_18375.
  2-Oxoglutarate + Thiamin diphosphate => 3-Carboxy-1-hydroxypropyl-ThPP. 2-Oxoglutarate + Thiamin diphosphate <=> 3-Carboxy-1-hydroxypropyl-ThPP + CO2 (R00621, EC 1.2.4.2). Catalysed by multifunctional 2-oxoglutarate metabolism enzyme: QZH56_10125.
  3-Carboxy-1-hydroxypropyl-ThPP + Enzyme N6-(lipoyl)lysine <=> [Dihydrolipoyllysine-residue succinyltransferase] S-succinyldihydrolipoyllysine + Thiamin diphosphate (R03316, EC 1.2.4.2). Catalysed by multifunctional 2-oxoglutarate metabolism enzyme: QZH56_10125.
  Links Thiamin diphosphate + 3-Methyl-2-oxobutanoic acid and 2-Methyl-1-hydroxypropyl-ThPP. 3-Methyl-2-oxobutanoic acid + Thiamin diphosphate <=> 2-Methyl-1-hydroxypropyl-ThPP + CO2 (R07599, EC 1.2.4.4). Catalysed by 2-oxoisovalerate dehydrogenase E1 component subunit alpha: pdhA (QZH56_18285), pdhA (QZH56_18365); 2-oxoisovalerate dehydrogenase E1 component subunit beta: QZH56_18290, QZH56_18370.
  Links 2-Methyl-1-hydroxypropyl-ThPP + Enzyme N6-(lipoyl)lysine and Thiamin diphosphate + [Dihydrolipoyllysine-residue (2-methylpropanoyl)transferase] S-(2-methylpropanoyl)dihydrolipoyllysine. 2-Methyl-1-hydroxypropyl-ThPP + Enzyme N6-(lipoyl)lysine <=> [Dihydrolipoyllysine-residue (2-methylpropanoyl)transferase] S-(2-methylpropanoyl)dihydrolipoyllysine + Thiamin diphosphate (R07600, EC 1.2.4.4). Catalysed by 2-oxoisovalerate dehydrogenase E1 component subunit alpha: pdhA; 2-oxoisovalerate dehydrogenase E1 component subunit beta: QZH56_18290, QZH56_18370.
  Links Thiamin diphosphate + 4-Methyl-2-oxopentanoate and 3-Methyl-1-hydroxybutyl-ThPP. 4-Methyl-2-oxopentanoate + Thiamin diphosphate <=> 3-Methyl-1-hydroxybutyl-ThPP + CO2 (R07601, EC 1.2.4.4). Catalysed by 2-oxoisovalerate dehydrogenase E1 component subunit alpha: pdhA; 2-oxoisovalerate dehydrogenase E1 component subunit beta: QZH56_18290, QZH56_18370.
  Links 3-Methyl-1-hydroxybutyl-ThPP + Enzyme N6-(lipoyl)lysine and Thiamin diphosphate + [Dihydrolipoyllysine-residue (2-methylpropanoyl)transferase] S-(3-methylbutanoyl)dihydrolipoyllysine. 3-Methyl-1-hydroxybutyl-ThPP + Enzyme N6-(lipoyl)lysine <=> [Dihydrolipoyllysine-residue (2-methylpropanoyl)transferase] S-(3-methylbutanoyl)dihydrolipoyllysine + Thiamin diphosphate (R07602, EC 1.2.4.4). Catalysed by 2-oxoisovalerate dehydrogenase E1 component subunit alpha: pdhA; 2-oxoisovalerate dehydrogenase E1 component subunit beta: QZH56_18290, QZH56_18370.
  Links Thiamin diphosphate + (S)-3-Methyl-2-oxopentanoic acid and 2-Methyl-1-hydroxybutyl-ThPP. (S)-3-Methyl-2-oxopentanoic acid + Thiamin diphosphate <=> 2-Methyl-1-hydroxybutyl-ThPP + CO2 (R07603, EC 1.2.4.4). Catalysed by 2-oxoisovalerate dehydrogenase E1 component subunit alpha: pdhA; 2-oxoisovalerate dehydrogenase E1 component subunit beta: QZH56_18290, QZH56_18370.
  Links 2-Methyl-1-hydroxybutyl-ThPP + Enzyme N6-(lipoyl)lysine and Thiamin diphosphate + [Dihydrolipoyllysine-residue (2-methylpropanoyl)transferase] S-(2-methylbutanoyl)dihydrolipoyllysine. 2-Methyl-1-hydroxybutyl-ThPP + Enzyme N6-(lipoyl)lysine <=> [Dihydrolipoyllysine-residue (2-methylpropanoyl)transferase] S-(2-methylbutanoyl)dihydrolipoyllysine + Thiamin diphosphate (R07604, EC 1.2.4.4). Catalysed by 2-oxoisovalerate dehydrogenase E1 component subunit alpha: pdhA; 2-oxoisovalerate dehydrogenase E1 component subunit beta: QZH56_18290, QZH56_18370.
  [Dihydrolipoyllysine-residue succinyltransferase] S-succinyldihydrolipoyllysine => Succinyl-CoA + Enzyme N6-(dihydrolipoyl)lysine. Succinyl-CoA + Enzyme N6-(dihydrolipoyl)lysine <=> CoA + [Dihydrolipoyllysine-residue succinyltransferase] S-succinyldihydrolipoyllysine (R02570, EC 2.3.1.61). Catalysed by multifunctional 2-oxoglutarate metabolism enzyme: QZH56_10125.
  (R)-Lipoate => Lipoyl-AMP. ATP + (R)-Lipoate <=> Diphosphate + Lipoyl-AMP (R07770, EC 6.3.1.20). Catalysed by lipoate---protein ligase: QZH56_05685.
  Octanoic acid => [Lipoyl-carrier protein E2]-N6-octanoyl-L-lysine. ATP + Octanoic acid + Lipoyl-carrier protein E2 <=> [Lipoyl-carrier protein E2]-N6-octanoyl-L-lysine + AMP + Diphosphate (R12429, EC 6.3.1.20). Catalysed by lipoate---protein ligase: QZH56_05685.
  (R)-Lipoate => Lipoylprotein. ATP + (R)-Lipoate + Glycine cleavage system H <=> Lipoylprotein + AMP + Diphosphate (R12433, EC 6.3.1.20). Catalysed by lipoate---protein ligase: QZH56_05685.
  Dihydrolipoate => Dihydrolipoyl-AMP. ATP + Dihydrolipoate <=> Dihydrolipoyl-AMP + Diphosphate (R12434). Catalysed by lipoate---protein ligase: QZH56_05685.
  (R)-Lipoate => Enzyme N6-(lipoyl)lysine. ATP + (R)-Lipoate + Lipoyl-carrier protein E2 <=> Enzyme N6-(lipoyl)lysine + AMP + Diphosphate (R12449, EC 6.3.1.20). Catalysed by lipoate---protein ligase: QZH56_05685.

## Modules complete in this genome
  Glycine cleavage system (M00621)
  Pyruvate oxidation, pyruvate => acetyl-CoA (M00307)
  Lipoic acid biosynthesis, plants and bacteria, octanoyl-ACP => dihydrolipoyl-E2/H (M00881)
